Cell cycle organisation > DNA replication > telomere replication > telomere integrity maintenance complex > component CTC1
Cucumis sativus L., MapMan bin assignment (PLAZA 5.0)

Identifier: 13.2.5.2.3
Parent bin: Cell cycle organisation > DNA replication > telomere replication > telomere integrity maintenance complex

Genes assigned to this bin (1):
- CsaV3_4G034020
